Organism: Halomonas alimentaria. Proteins placed by automatic annotation (unreviewed entries).

Sub-pathway: D-alanine from L-alanine
Step 1 of 1: alanine racemase (EC 5.1.1.1). Genes: alr (GRB96_04710, A0A7X5APA2)
  L-alanine = D-alanine [RHEA:20249]

Pathway: D-alanine biosynthesis (amino-acid biosynthesis) in Halomonas alimentaria.
